Carbapenem biosynthesis - Cellulosimicrobium sp. TH-20
KEGG pathway cet00332
Organism: Cellulosimicrobium sp. TH-20 (Prokaryotes > Bacteria > Actinomycetota > Cellulosimicrobium)
Genes are placed on KEGG's reference pathway by orthology. The organism may not use every step.
Class: Metabolism > Biosynthesis of other secondary metabolites

[Reactions]
  L-Glutamate => L-Glutamyl 5-phosphate. ATP + L-Glutamate <=> ADP + L-Glutamyl 5-phosphate (R00239, EC 2.7.2.11). Catalysed by glutamate 5-kinase: B8281_10405.
  L-Glutamyl 5-phosphate => L-Glutamate 5-semialdehyde. L-Glutamate 5-semialdehyde + Orthophosphate + NADP+ <=> L-Glutamyl 5-phosphate + NADPH + H+ (R03313, EC 1.2.1.41). Catalysed by glutamate-5-semialdehyde dehydrogenase: B8281_10410.
